L-methionine biosynthesis via de novo pathway in [Enterobacter] lignolyticus SCF1

Class: Amino-acid biosynthesis. Proteins placed by automatic annotation (unreviewed entries).

Sub-pathway: L-homoserine from L-aspartate
Step 1 of 3: aspartate kinase (EC 2.7.2.4). Genes: Entcl_4142 (E3G2F8), Entcl_0244 (E3GA75)
  L-aspartate + ATP = 4-phospho-L-aspartate + ADP [RHEA:23776]
Step 1 of 3: aspartate kinase (EC 2.7.2.4); homoserine dehydrogenase (EC 1.1.1.3). Genes: Entcl_4334 (E3G4U6), Entcl_3716 (E3GAP6)
  L-aspartate + ATP = 4-phospho-L-aspartate + ADP [RHEA:23776]
  L-homoserine + NAD(+) = L-aspartate 4-semialdehyde + NADH + H(+) [RHEA:15757]
  L-homoserine + NADP(+) = L-aspartate 4-semialdehyde + NADPH + H(+) [RHEA:15761]
Step 2 of 3: aspartate-semialdehyde dehydrogenase (EC 1.2.1.11). Genes: asd (Entcl_0307, E3GB04)
  L-aspartate 4-semialdehyde + phosphate + NADP(+) = 4-phospho-L-aspartate + NADPH + H(+) [RHEA:24284]

Sub-pathway: L-methionine from L-homocysteine (MetE route)
Step 1 of 1: 5-methyltetrahydropteroyltriglutamate--homocysteine S-methyltransferase (EC 2.1.1.14). Genes: metE (Entcl_4207, E3G391)
  5-methyltetrahydropteroyltri-L-glutamate + L-homocysteine = tetrahydropteroyltri-L-glutamate + L-methionine [RHEA:21196]

Sub-pathway: L-methionine from L-homocysteine (MetH route)
Step 1 of 1: methionine synthase (EC 2.1.1.13). Genes: Entcl_4147 (E3G2G3)
  (6S)-5-methyl-5,6,7,8-tetrahydrofolate + L-homocysteine = (6S)-5,6,7,8-tetrahydrofolate + L-methionine [RHEA:11172]

Sub-pathway: O-succinyl-L-homoserine from L-homoserine
Step 1 of 1: homoserine O-succinyltransferase (EC 2.3.1.46). Genes: metAS (Entcl_4152, E3G336)
  L-homoserine + succinyl-CoA = O-succinyl-L-homoserine + CoA [RHEA:22008]
